KDO(2)-lipid A biosynthesis in Neptunomonas antarctica

Class: Glycolipid biosynthesis. Proteins placed by automatic annotation (unreviewed entries).

Sub-pathway: KDO(2)-lipid A from CMP-3-deoxy-D-manno-octulosonate and lipid IV(A)
Step 3 of 4: Kdo2-lipid IVA acyltransferase (EC 2.3.1.241). Genes: lpxL (SAMN05421760_101438, A0A1N7J0P5)
  an alpha-Kdo-(2->4)-alpha-Kdo-(2->6)-lipid IVA + a fatty acyl-[ACP] = an alpha-Kdo-(2->4)-alpha-Kdo-(2->6)-(acyl)-lipid IVA + holo-[ACP] [RHEA:69396]

Not placed at a step:
Other members. Genes: acpP (SAMN05421760_11567, A0A1N7PJA4)
